jasmonoyl-L-isoleucine inactivation

Organism: Camellia sinensis
Source: TeaCyc enzyme list, placed on PMN pathways by enzyme name (computationally predicted pathway/genome database)

Identifier: PWY-7859
Pathway class: Metabolite Inactivation
Linked pathways: (+)-7-epi-jasmonoyl-L-isoleucine -> jasmonoyl-amino acid conjugates biosynthesis I
Expected taxonomic range: Viridiplantae
Expected taxonomic range: Viridiplantae
References: PMID 27459369, 17995915, 21576464, 25210037, 24467969, 12637544

Summary (from the reference record of this pathway):
Jasmonates, including the conjugate jasmonoyl-L-isoleucine (JA-ILe), are an important class of compounds, related to jasmonic acid, found in many, if not all, plant species. These compounds may participate in a number of biological processes including resistance to herbivores and some pathogens, senescence, reproductive development, and protection against ozone [PMID 16807821, 17513307, 19025383]. The hormonal action of jasmonate is controlled by the precise balance between its biosynthesis and inactivation. One of the main inactivation pathways is the oxidation of jasmonoyl-L-isoleucine at the C-12 position. Three successive oxidation steps, catalyzed by cytochromes P450 CYP94B3 and CYP94C1, can convert the compound to (+)-7-epi-12-hydroxyjasmonoyl-L-isoleucine (12-OHJA), (+)-7-epi-12-oxojasmonoyl-L-isoleucine and (+)-7-epi-12-hydroxy-12-oxojasmonoyl-L-isoleucine [PMID 22215670, 26164240]. The biological role of 12-OHJA is ambiguous. It has been shown to induce tuber formation in potatoes. It appears not to effect root growth and germination in tomato [PMID 17995915], although it does prompt distinct sets of transcriptional changes in that plant [PMID 17995915]. 12OH-JA-Ile is less effective than JA-Ile in promoting COI1-JAZ interaction, although it still maintains some activity as a receptor ligand [PMID 21576464]. 12COOH-JA-Ile, on the other hand, is completely inactive in promoting COI1-JAZ interaction [PMID 25210037]. A branching point exists at the level of (+)-7-epi-12-hydroxyjasmonoyl-L-isoleucine due to the action of hydrolases encoded by the ILL4 and ILL6 genes, which liberate the isoleucyl group, generating cis-tuberonic acid, which so far appears to be inactive. cis-tuberonic acid is known to be sulfated into a 12-hydroxyjasmonate sulfate (12-OHJA) [PMID 17995915] and glucosylated into cis-tuberonic acid glucoside [PMID 24467969]. No biological activity has been attributed to the sulfated 12-OHJA derivative. Unlike methyl JA, a 12-hydroxyjasmonate sulfate does not inhibit germination or root elongation in tomato seedlings [PMID 17995915]. Its fate is also not clear, but it is not likely to be a hydrolyzable storage form of hydroxyjasmonate because the Arabidopsis genome is not predicted to encode sulfatases [PMID 12637544].

Steps:
1. (+)-7-epi-jasmonoyl-L-isoleucine + NADPH + dioxygen + H+ => (+)-7-epi-12-hydroxyjasmonoyl-L-isoleucine + NADP+ + H2O (EC 1.14.13; RXN-12421)
   enzyme: jasmonoyl-L-amino acid 12-hydroxylase, encoded by CSS0020152, CSS0020220, CSS0023295, CSS0000430, CSS0025000, CSS0003708, CSS0026636, CSS0006878, CSS0007992, CSS0008230, CSS0029619, CSS0012056, CSS0046100, CSS0034482, CSS0035033, CSS0050053, CSS0016564, CSS0038256, CSS0018099, CSS0018287
2. (+)-7-epi-12-hydroxyjasmonoyl-L-isoleucine + a reduced [NADPH-hemoprotein reductase] + dioxygen => (+)-7-epi-12-oxojasmonoyl-L-isoleucine + an oxidized [NADPH-hemoprotein reductase] + 2 H2O (RXN-18479)
   no enzyme is linked to this step in the database
3. (+)-7-epi-12-oxojasmonoyl-L-isoleucine + a reduced [NADPH-hemoprotein reductase] + dioxygen => (+)-7-epi-12-hydroxy-12-oxojasmonoyl-L-isoleucine + H2O + an oxidized [NADPH-hemoprotein reductase] + H+ (RXN-18480)
   no enzyme is linked to this step in the database
4. (+)-7-epi-12-hydroxyjasmonoyl-L-isoleucine + H2O => cis-tuberonic acid + L-isoleucine (EC 3.5.1.127; RXN-18481)
   enzyme: jasmonoyl-L-isoleucine hydrolase, encoded by CSS0041296, CSS0041654, CSS0021598, CSS0044086, CSS0030629, CSS0015088, CSS0038709
   follows step 1
5. UDP-α-D-glucose + cis-tuberonic acid => cis-tuberonic acid glucoside + UDP + H+ (EC 2.4.1.-; RXN-18482)
   no enzyme is linked to this step in the database
6. tuberonic acid + 3'-phosphoadenylyl-sulfate => adenosine 3',5'-bisphosphate + a 12-hydroxyjasmonate sulfate + H+ (EC 2.8.2; RXN-10451)
   enzyme: 12-hydroxyjasmonate sulfotransferase, encoded by CSS0020480, CSS0024176, CSS0016427
   follows step 4

Genes (30): CSS0020152, CSS0020220, CSS0023295, CSS0000430, CSS0025000, CSS0003708, CSS0026636, CSS0006878, CSS0007992, CSS0008230, CSS0029619, CSS0012056, CSS0046100, CSS0034482, CSS0035033, CSS0050053, CSS0016564, CSS0038256, CSS0018099, CSS0018287, CSS0041296, CSS0041654, CSS0021598, CSS0044086, CSS0030629, CSS0015088, CSS0038709, CSS0020480, CSS0024176, CSS0016427
